Organism: Streptomyces smaragdinus. Proteins placed by automatic annotation (unreviewed entries).

Sub-pathway: 1-deoxy-D-xylulose 5-phosphate from D-glyceraldehyde 3-phosphate and pyruvate
Step 1 of 1: 1-deoxy-D-xylulose-5-phosphate synthase (EC 2.2.1.7). Genes: dxs_1 (SRB5_06230, A0A7K0CAP5), dxs_5 (SRB5_57700, A0A7K0CQ35)
  D-glyceraldehyde 3-phosphate + pyruvate + H(+) = 1-deoxy-D-xylulose 5-phosphate + CO2 [RHEA:12605]

Pathway: 1-deoxy-D-xylulose 5-phosphate biosynthesis (metabolic intermediate biosynthesis) in Streptomyces smaragdinus.
